Organism: Ceratophyllum demersum
Source: MapMan bin assignment (PLAZA 5.0)

Genes assigned to this bin (7):
CDE08G1178, CDE01G0748, CDE12G0881, CDE06G0052, CDE02G0058, CDE04G2261, CDE06G1670

MapMan bin: Redox homeostasis > thiol-based redox regulation > thioredoxin activities > H-type thioredoxin
Identifier: 10.4.3.2
Parent bin: Redox homeostasis > thiol-based redox regulation > thioredoxin activities
